Organism: Agrococcus jenensis. Proteins placed by automatic annotation (unreviewed entries).

Member: ribonucleoside-diphosphate reductase (EC 1.17.4.1). Genes: EDD26_0839 (A0A3N2AR09), EDD26_0838 (A0A3N2ARY5)
  a 2'-deoxyribonucleoside 5'-diphosphate + [thioredoxin]-disulfide + H2O = a ribonucleoside 5'-diphosphate + [thioredoxin]-dithiol [RHEA:23252]

Pathway: DNA replication (genetic information processing) in Agrococcus jenensis.
